Coenzyme A biosynthesis in Secundilactobacillus malefermentans

Class: Cofactor biosynthesis. Proteins placed by automatic annotation (unreviewed entries).

Sub-pathway: CoA from (R)-pantothenate
Step 1 of 5: pantothenate kinase (EC 2.7.1.33). Genes: coaA (C5L31_002236, A0A4R5NDH0)
  (R)-pantothenate + ATP = (R)-4'-phosphopantothenate + ADP + H(+) [RHEA:16373]
Step 3 of 5: phosphopantothenoylcysteine decarboxylase (EC 4.1.1.36); phosphopantothenate--cysteine ligase (CTP) (EC 6.3.2.5). Genes: coaBC (C5L31_000771, A0A4R5NSZ8)
  N-[(R)-4-phosphopantothenoyl]-L-cysteine + H(+) = (R)-4'-phosphopantetheine + CO2 [RHEA:16793]
  (R)-4'-phosphopantothenate + L-cysteine + CTP = N-[(R)-4-phosphopantothenoyl]-L-cysteine + CMP + diphosphate + H(+) [RHEA:19397]
Step 4 of 5: pantetheine-phosphate adenylyltransferase (EC 2.7.7.3). Genes: coaD (C5L31_001023, A0A4R5NKE9)
  (R)-4'-phosphopantetheine + ATP + H(+) = 3'-dephospho-CoA + diphosphate [RHEA:19801]
Step 5 of 5: dephospho-CoA kinase (EC 2.7.1.24). Genes: coaE (C5L31_000387, A0A4R5NPA8)
  3'-dephospho-CoA + ATP = ADP + CoA + H(+) [RHEA:18245]
